UMP biosynthesis via de novo pathway in Blastopirellula marina

Class: Pyrimidine metabolism. Proteins placed by automatic annotation (unreviewed entries).

Sub-pathway: (S)-dihydroorotate from bicarbonate
Step 1 of 3: carbamoyl-phosphate synthase (glutamine-hydrolyzing) (EC 6.3.5.5); glutaminase (EC 3.5.1.2). Genes: carA (C5Y98_29160, A0A2S8F415), carA (C5Y96_16440, A0A2S8F733), carA (C5Y98_17235, A0A2S8FPM2), carA (C5Y83_03715, A0A2S8G5Y4), carA (C5Y93_18845, A0A2S8GJC9)
  hydrogencarbonate + L-glutamine + 2 ATP + H2O = carbamoyl phosphate + L-glutamate + 2 ADP + phosphate + 2 H(+) [RHEA:18633]
  L-glutamine + H2O = L-glutamate + NH4(+) [RHEA:15889]
Step 1 of 3: carbamoyl-phosphate synthase (glutamine-hydrolyzing) (EC 6.3.5.5); carbamoyl-phosphate synthase (ammonia) (EC 6.3.4.16). Genes: carB (C5Y96_13580, A0A2S8FGT2), carB (C5Y98_19925, A0A2S8FIC0), carB (C5Y83_17625, A0A2S8FJG1)
  hydrogencarbonate + L-glutamine + 2 ATP + H2O = carbamoyl phosphate + L-glutamate + 2 ADP + phosphate + 2 H(+) [RHEA:18633]
  hydrogencarbonate + NH4(+) + 2 ATP = carbamoyl phosphate + 2 ADP + phosphate + 2 H(+) [RHEA:18029]
Step 2 of 3: aspartate carbamoyltransferase (EC 2.1.3.2). Genes: pyrB (C5Y98_26970, A0A2S8F6F9), pyrB (C5Y83_13320, A0A2S8FRL8), pyrB (C5Y96_05260, A0A2S8G489), pyrB (C5Y93_26585, A0A2S8GFM2)
  carbamoyl phosphate + L-aspartate = N-carbamoyl-L-aspartate + phosphate + H(+) [RHEA:20013]

Sub-pathway: UMP from orotate
Step 1 of 2: orotate phosphoribosyltransferase (EC 2.4.2.10). Genes: pyrE (C5Y98_27820, A0A2S8F4H2), pyrE (C5Y83_20435, A0A2S8FK85), pyrE (C5Y96_07200, A0A2S8FXN5), pyrE (C5Y93_17015, A0A2S8GK29)
  orotidine 5'-phosphate + diphosphate = orotate + 5-phospho-alpha-D-ribose 1-diphosphate [RHEA:10380]
Step 2 of 2: orotidine-5'-phosphate decarboxylase (EC 4.1.1.23). Genes: pyrF (C5Y96_10855, A0A2S8FMB6), pyrF (C5Y83_05815, A0A2S8FZ32)
  orotidine 5'-phosphate + H(+) = UMP + CO2 [RHEA:11596]

Not placed at a step:
Member. Genes: pyrD (C5Y96_17655, A0A2S8F5E0), pyrD (C5Y83_27130, A0A2S8FC71), pyrD (C5Y98_08570, A0A2S8G107), pyrD (C5Y93_28700, A0A2S8GD07)
  (S)-dihydroorotate + A = orotate + AH2 [RHEA:18073]
Other members. Genes: C5Y96_22675 (A0A2S8F0G6), pyrK (C5Y96_22425, A0A2S8F200), carA (C5Y93_30960, A0A2S8GBI6), C5Y93_22470 (A0A2S8GHY9)
